RNA biosynthesis > RNA polymerase II-dependent transcription > transcription initiation > TFIIh basal transcription factor complex > CAK kinase module
Cucumis sativus, MapMan bin assignment (MapMan store resource 536)

Identifier: 15.3.3.5.2
Parent bin: RNA biosynthesis > RNA polymerase II-dependent transcription > transcription initiation > TFIIh basal transcription factor complex
Child terms with annotated genes: RNA biosynthesis > RNA polymerase II-dependent transcription > transcription initiation > TFIIh basal transcription factor complex > CAK kinase module > scaffolding component TFB3 (1); RNA biosynthesis > RNA polymerase II-dependent transcription > transcription initiation > TFIIh basal transcription factor complex > CAK kinase module > catalytic kinase component CDKD (1); RNA biosynthesis > RNA polymerase II-dependent transcription > transcription initiation > TFIIh basal transcription factor complex > CAK kinase module > regulatory component CYCH (1)

RNA biosynthesis > RNA polymerase II-dependent transcription > transcription initiation > TFIIh basal transcription factor complex > CAK kinase module > scaffolding component TFB3 (1):
csav3_1g029180

RNA biosynthesis > RNA polymerase II-dependent transcription > transcription initiation > TFIIh basal transcription factor complex > CAK kinase module > catalytic kinase component CDKD (1):
- csav3_1g004160

RNA biosynthesis > RNA polymerase II-dependent transcription > transcription initiation > TFIIh basal transcription factor complex > CAK kinase module > regulatory component CYCH (1):
csav3_6g042870
